A KEGG organism pathway
Organism: Ferrimonas lipolytica (Prokaryotes > Bacteria > other Gammaproteobacteria > Ferrimonas)
Genes are placed on KEGG's reference pathway by orthology. The organism may not use every step.

Reaction sequence 1:
1) L-Leucine <=> 4-Methyl-2-oxopentanoate. L-Leucine + 2-Oxoglutarate <=> 4-Methyl-2-oxopentanoate + L-Glutamate (R01090, EC 2.6.1.42). Catalysed by branched-chain amino acid aminotransferase: HER31_14805.
2) 4-Methyl-2-oxopentanoate + Enzyme N6-(lipoyl)lysine => [Dihydrolipoyllysine-residue (2-methylpropanoyl)transferase] S-(3-methylbutanoyl)dihydrolipoyllysine. 4-Methyl-2-oxopentanoate + Thiamin diphosphate <=> 3-Methyl-1-hydroxybutyl-ThPP + CO2 (R07601, EC 1.2.4.4). Catalysed by 2-oxoisovalerate dehydrogenase E1 component subunit alpha: HER31_04195; 2-oxoisovalerate dehydrogenase E1 component subunit beta: HER31_04200. Then: 3-Methyl-1-hydroxybutyl-ThPP + Enzyme N6-(lipoyl)lysine <=> [Dihydrolipoyllysine-residue (2-methylpropanoyl)transferase] S-(3-methylbutanoyl)dihydrolipoyllysine + Thiamin diphosphate (R07602, EC 1.2.4.4). Catalysed by 2-oxoisovalerate dehydrogenase E1 component subunit alpha: HER31_04195; 2-oxoisovalerate dehydrogenase E1 component subunit beta: HER31_04200.
3) [Dihydrolipoyllysine-residue (2-methylpropanoyl)transferase] S-(3-methylbutanoyl)dihydrolipoyllysine => 3-Methylbutanoyl-CoA + Enzyme N6-(dihydrolipoyl)lysine. 3-Methylbutanoyl-CoA + Enzyme N6-(dihydrolipoyl)lysine <=> CoA + [Dihydrolipoyllysine-residue (2-methylpropanoyl)transferase] S-(3-methylbutanoyl)dihydrolipoyllysine (R04097, EC 2.3.1.168). Catalysed by 2-oxoisovalerate dehydrogenase E2 component (dihydrolipoyl transacylase): HER31_04205.
4) Enzyme N6-(dihydrolipoyl)lysine => Enzyme N6-(lipoyl)lysine. Enzyme N6-(dihydrolipoyl)lysine + NAD+ <=> Enzyme N6-(lipoyl)lysine + NADH + H+ (R07618, EC 1.8.1.4). Catalysed by dihydrolipoyl dehydrogenase: lpdA (HER31_17625).
5) From the product of step 3: 3-Methylbutanoyl-CoA => 3-Methylcrotonyl-CoA. 3-Methylbutanoyl-CoA + FAD <=> 3-Methylcrotonyl-CoA + FADH2 (R04095, EC 1.3.8.4, 1.3.8.7). Catalysed by acyl-CoA dehydrogenase: HER31_18560; isovaleryl-CoA dehydrogenase: HER31_01190.
6) 3-Methylcrotonyl-CoA => 3-Methylglutaconyl-CoA. ATP + 3-Methylcrotonyl-CoA + HCO3- <=> ADP + Orthophosphate + 3-Methylglutaconyl-CoA (R04138, EC 6.4.1.4). Catalysed by 3-methylcrotonyl-CoA carboxylase alpha subunit: HER31_01175; 3-methylcrotonyl-CoA carboxylase beta subunit: HER31_01185.
7) 3-Methylglutaconyl-CoA <=> (S)-3-Hydroxy-3-methylglutaryl-CoA. (S)-3-Hydroxy-3-methylglutaryl-CoA <=> 3-Methylglutaconyl-CoA + H2O (R02085, EC 4.2.1.18). Catalysed by methylglutaconyl-CoA hydratase: HER31_01180.
8) (S)-3-Hydroxy-3-methylglutaryl-CoA => Acetoacetate. (S)-3-Hydroxy-3-methylglutaryl-CoA <=> Acetyl-CoA + Acetoacetate (R01360, EC 4.1.3.4). Catalysed by hydroxymethylglutaryl-CoA lyase: HER31_01170.

Further reactions:
* L-Leucine <=> 4-Methyl-2-oxopentanoate. L-Leucine + H2O + NAD+ <=> 4-Methyl-2-oxopentanoate + Ammonia + NADH + H+ (R01088, EC 1.4.1.9). Catalysed by leucine dehydrogenase: HER31_07200.
* 3-Methyl-2-oxobutanoic acid + Thiamin diphosphate => 2-Methyl-1-hydroxypropyl-ThPP. 3-Methyl-2-oxobutanoic acid + Thiamin diphosphate <=> 2-Methyl-1-hydroxypropyl-ThPP + CO2 (R07599, EC 1.2.4.4). Catalysed by 2-oxoisovalerate dehydrogenase E1 component subunit alpha: HER31_04195; 2-oxoisovalerate dehydrogenase E1 component subunit beta: HER31_04200.
* 2-Methyl-1-hydroxypropyl-ThPP + Enzyme N6-(lipoyl)lysine <=> [Dihydrolipoyllysine-residue (2-methylpropanoyl)transferase] S-(2-methylpropanoyl)dihydrolipoyllysine + Thiamin diphosphate (R07600, EC 1.2.4.4). Catalysed by 2-oxoisovalerate dehydrogenase E1 component subunit alpha: HER31_04195; 2-oxoisovalerate dehydrogenase E1 component subunit beta: HER31_04200.
* (S)-3-Methyl-2-oxopentanoic acid + Thiamin diphosphate => 2-Methyl-1-hydroxybutyl-ThPP. (S)-3-Methyl-2-oxopentanoic acid + Thiamin diphosphate <=> 2-Methyl-1-hydroxybutyl-ThPP + CO2 (R07603, EC 1.2.4.4). Catalysed by 2-oxoisovalerate dehydrogenase E1 component subunit alpha: HER31_04195; 2-oxoisovalerate dehydrogenase E1 component subunit beta: HER31_04200.
* Enzyme N6-(lipoyl)lysine + 2-Methyl-1-hydroxybutyl-ThPP => [Dihydrolipoyllysine-residue (2-methylpropanoyl)transferase] S-(2-methylbutanoyl)dihydrolipoyllysine + Thiamin diphosphate. 2-Methyl-1-hydroxybutyl-ThPP + Enzyme N6-(lipoyl)lysine <=> [Dihydrolipoyllysine-residue (2-methylpropanoyl)transferase] S-(2-methylbutanoyl)dihydrolipoyllysine + Thiamin diphosphate (R07604, EC 1.2.4.4). Catalysed by 2-oxoisovalerate dehydrogenase E1 component subunit alpha: HER31_04195; 2-oxoisovalerate dehydrogenase E1 component subunit beta: HER31_04200.
* [Dihydrolipoyllysine-residue (2-methylpropanoyl)transferase] S-(2-methylbutanoyl)dihydrolipoyllysine => (S)-2-Methylbutanoyl-CoA + Enzyme N6-(dihydrolipoyl)lysine. (S)-2-Methylbutanoyl-CoA + Enzyme N6-(dihydrolipoyl)lysine <=> CoA + [Dihydrolipoyllysine-residue (2-methylpropanoyl)transferase] S-(2-methylbutanoyl)dihydrolipoyllysine (R03174, EC 2.3.1.168). Catalysed by 2-oxoisovalerate dehydrogenase E2 component (dihydrolipoyl transacylase): HER31_04205.
* (S)-2-Methylbutanoyl-CoA => 2-Methylbut-2-enoyl-CoA. (S)-2-Methylbutanoyl-CoA + Acceptor <=> 2-Methylbut-2-enoyl-CoA + Reduced acceptor (R03172, EC 1.3.8.7). Catalysed by acyl-CoA dehydrogenase: HER31_18560.
* 2-Methylbut-2-enoyl-CoA => (2S,3S)-3-Hydroxy-2-methylbutanoyl-CoA. (2S,3S)-3-Hydroxy-2-methylbutanoyl-CoA <=> 2-Methylbut-2-enoyl-CoA + H2O (R04204, EC 4.2.1.17). Catalysed by 3-hydroxyacyl-CoA dehydrogenase / enoyl-CoA hydratase / 3-hydroxybutyryl-CoA epimerase: fadJ (HER31_10230), HER31_10595; 3-hydroxyacyl-CoA dehydrogenase / enoyl-CoA hydratase / 3-hydroxybutyryl-CoA epimerase / enoyl-CoA isomerase: fadB (HER31_15655).
* (2S,3S)-3-Hydroxy-2-methylbutanoyl-CoA <=> 2-Methylacetoacetyl-CoA. (2S,3S)-3-Hydroxy-2-methylbutanoyl-CoA + NAD+ <=> 2-Methylacetoacetyl-CoA + NADH + H+ (R04203, EC 1.1.1.35). Catalysed by 3-hydroxyacyl-CoA dehydrogenase / enoyl-CoA hydratase / 3-hydroxybutyryl-CoA epimerase: fadJ, HER31_10595; 3-hydroxyacyl-CoA dehydrogenase / enoyl-CoA hydratase / 3-hydroxybutyryl-CoA epimerase / enoyl-CoA isomerase: fadB.
* 2-Methylacetoacetyl-CoA => Propanoyl-CoA + Acetyl-CoA. Propanoyl-CoA + Acetyl-CoA <=> CoA + 2-Methylacetoacetyl-CoA (R00927, EC 2.3.1.16). Catalysed by acetyl-CoA acyltransferase: fadI (HER31_10235), fadA (HER31_15660).
* Acetyl-CoA <=> Acetoacetyl-CoA. 2 Acetyl-CoA <=> CoA + Acetoacetyl-CoA (R00238, EC 2.3.1.16, 2.3.1.9). Catalysed by acetyl-CoA C-acetyltransferase: HER31_10600, HER31_11365; acetyl-CoA acyltransferase: fadI, fadA.
* [Dihydrolipoyllysine-residue (2-methylpropanoyl)transferase] S-(2-methylpropanoyl)dihydrolipoyllysine => 2-Methylpropanoyl-CoA + Enzyme N6-(dihydrolipoyl)lysine. 2-Methylpropanoyl-CoA + Enzyme N6-(dihydrolipoyl)lysine <=> CoA + [Dihydrolipoyllysine-residue (2-methylpropanoyl)transferase] S-(2-methylpropanoyl)dihydrolipoyllysine (R02662, EC 2.3.1.168). Catalysed by 2-oxoisovalerate dehydrogenase E2 component (dihydrolipoyl transacylase): HER31_04205.
* 2-Methylpropanoyl-CoA => 2-Methylprop-2-enoyl-CoA. 2-Methylpropanoyl-CoA + Acceptor <=> 2-Methylprop-2-enoyl-CoA + Reduced acceptor (R02661, EC 1.3.8.7). Catalysed by acyl-CoA dehydrogenase: HER31_18560.
* 2-Methylprop-2-enoyl-CoA => (S)-3-Hydroxyisobutyryl-CoA. 2-Methylprop-2-enoyl-CoA + H2O <=> (S)-3-Hydroxyisobutyryl-CoA (R04224, EC 4.2.1.17). Catalysed by 3-hydroxyacyl-CoA dehydrogenase / enoyl-CoA hydratase / 3-hydroxybutyryl-CoA epimerase: fadJ, HER31_10595; 3-hydroxyacyl-CoA dehydrogenase / enoyl-CoA hydratase / 3-hydroxybutyryl-CoA epimerase / enoyl-CoA isomerase: fadB.
* (S)-3-Hydroxyisobutyrate <=> (S)-Methylmalonate semialdehyde. (S)-3-Hydroxyisobutyrate + NAD+ <=> (S)-Methylmalonate semialdehyde + NADH + H+ (R05066, EC 1.1.1.31). Catalysed by 3-hydroxyisobutyrate dehydrogenase: mmsB (HER31_11345).
* 3-Methylcrotonyl-CoA <=> 3-Hydroxyisovaleryl-CoA. 3-Hydroxyisovaleryl-CoA <=> 3-Methylcrotonyl-CoA + H2O (R04137, EC 4.2.1.17). Catalysed by 3-hydroxyacyl-CoA dehydrogenase / enoyl-CoA hydratase / 3-hydroxybutyryl-CoA epimerase: fadJ, HER31_10595; 3-hydroxyacyl-CoA dehydrogenase / enoyl-CoA hydratase / 3-hydroxybutyryl-CoA epimerase / enoyl-CoA isomerase: fadB.
* Acetoacetate <=> Acetoacetyl-CoA. Succinyl-CoA + Acetoacetate <=> Succinate + Acetoacetyl-CoA (R00410, EC 2.8.3.5). Catalysed by 3-oxoacid CoA-transferase subunit A: HER31_01155; 3-oxoacid CoA-transferase subunit B: HER31_01150.
* L-Valine <=> 3-Methyl-2-oxobutanoic acid. L-Valine + 2-Oxoglutarate <=> 3-Methyl-2-oxobutanoic acid + L-Glutamate (R01214, EC 2.6.1.42). Catalysed by branched-chain amino acid aminotransferase: HER31_14805.
* L-Valine <=> 3-Methyl-2-oxobutanoic acid. L-Valine + H2O + NAD+ <=> 3-Methyl-2-oxobutanoic acid + Ammonia + NADH + H+ (R01434, EC 1.4.1.9). Catalysed by leucine dehydrogenase: HER31_07200.
* 2-Methyl-3-oxopropanoate => Propanoyl-CoA. 2-Methyl-3-oxopropanoate + CoA + NAD+ <=> Propanoyl-CoA + CO2 + NADH + H+ (R00922, EC 1.2.1.27). Catalysed by malonate-semialdehyde dehydrogenase (acetylating) / methylmalonate-semialdehyde dehydrogenase: HER31_11360.
* L-Isoleucine <=> (S)-3-Methyl-2-oxopentanoic acid. L-Isoleucine + 2-Oxoglutarate <=> (S)-3-Methyl-2-oxopentanoic acid + L-Glutamate (R02199, EC 2.6.1.42). Catalysed by branched-chain amino acid aminotransferase: HER31_14805.

Name of this pathway: Valine, leucine and isoleucine degradation - Ferrimonas lipolytica
KEGG pathway fes00280
Class: Metabolism > Amino acid metabolism

Modules complete in this genome:
* Leucine degradation, leucine => acetoacetate + acetyl-CoA (M00036)
